Transport reactions in Pongo abelii (part 20 of 20)
Subsystem of 9601 (GEMsforTrophicLevels), a genome-scale metabolic model of Pongo abelii. It holds 4114 reactions and 588 genes.

3984. Transport of 1-NoNADecanoylglycerophosphocholine, Sn1-Lpc (19:0) (PCHOLN19_HSABCt), EC 3.6.3.44, 3.6.3.1
   ATP [cytosol] + H2O [cytosol] + 1-Nonadecanoylglycerophosphocholine, Sn1-Lpc (19:0) [cytosol] => ADP [cytosol] + H+ [cytosol] + Pi [cytosol] + 1-Nonadecanoylglycerophosphocholine, Sn1-Lpc (19:0) [extracellular]
   Genes: ATP10A or ATP8B1 or ABCB4 or ABCA1 or ATP8B2
   Evidence: PMID 9070263, 11355874, 25947375

3985. Transport of 1-NoNADecanoylglycerophosphocholine, Sn1-Lpc (19:0), Vescicular (PCHOLN19_HSt1e), EC 3.6.3.44, 3.6.3.1
   1-Nonadecanoylglycerophosphocholine, Sn1-Lpc (19:0) [extracellular] => 1-Nonadecanoylglycerophosphocholine, Sn1-Lpc (19:0) [cytosol]
   Evidence: PMID 10856719

3986. Transport of 1-Eicosenoylglycerophosphocholine (Delta 11) , Sn1-Lpc (20:1) (PCHOLN201_HSABCt), EC 3.6.3.44, 3.6.3.1
   ATP [cytosol] + H2O [cytosol] + 1-Eicosenoylglycerophosphocholine (Delta 11) ,Sn1-Lpc (20:1) [cytosol] => ADP [cytosol] + H+ [cytosol] + Pi [cytosol] + 1-Eicosenoylglycerophosphocholine (Delta 11) ,Sn1-Lpc (20:1) [extracellular]
   Genes: ATP10A or ATP8B1 or ABCB4 or ABCA1 or ATP8B2
   Evidence: PMID 9070263, 11355874, 25947375

3987. Transport of 1-Eicosenoylglycerophosphocholine (Delta 11) , Sn1-Lpc (20:1), Vescicular (PCHOLN201_HSt1e), EC 3.6.3.44, 3.6.3.1
   1-Eicosenoylglycerophosphocholine (Delta 11) ,Sn1-Lpc (20:1) [extracellular] => 1-Eicosenoylglycerophosphocholine (Delta 11) ,Sn1-Lpc (20:1) [cytosol]
   Evidence: PMID 10856719

3988. Transport of 1-Dihomo-Linolenoylglycerophosphocholine (20:3, Delta 8, 11, 14), Lysopc A C20:3 (PCHOLN203_HSABCt), EC 3.6.3.44, 3.6.3.1
   ATP [cytosol] + H2O [cytosol] + 1-Dihomo-Linolenoylglycerophosphocholine (20:3, Delta 8, 11, 14), Lysopc A C20:3 [cytosol] => ADP [cytosol] + H+ [cytosol] + Pi [cytosol] + 1-Dihomo-Linolenoylglycerophosphocholine (20:3, Delta 8, 11, 14), Lysopc A C20:3 [extracellular]
   Genes: ATP10A or ATP8B1 or ABCB4 or ABCA1 or ATP8B2
   Evidence: PMID 9070263, 11355874, 25947375

3989. Transport of 1-Dihomo-Linolenoylglycerophosphocholine (20:3, Delta 8, 11, 14), Lysopc A C20:3, Vescicular (PCHOLN203_HSt1e), EC 3.6.3.44, 3.6.3.1
   1-Dihomo-Linolenoylglycerophosphocholine (20:3, Delta 8, 11, 14), Lysopc A C20:3 [extracellular] => 1-Dihomo-Linolenoylglycerophosphocholine (20:3, Delta 8, 11, 14), Lysopc A C20:3 [cytosol]
   Evidence: PMID 10856719

3990. Transport of 1-Eicosatetraenoylglycerophosphocholine (Delta 8, 11, 14, 17), Sn1-Lpc (20:4) (PCHOLN204_HSABCt), EC 3.6.3.44, 3.6.3.1
   ATP [cytosol] + H2O [cytosol] + 1-Eicosatetraenoylglycerophosphocholine (Delta 8, 11, 14, 17), Sn1-Lpc (20:4) [cytosol] => ADP [cytosol] + H+ [cytosol] + Pi [cytosol] + 1-Eicosatetraenoylglycerophosphocholine (Delta 8, 11, 14, 17), Sn1-Lpc (20:4) [extracellular]
   Genes: ATP10A or ATP8B1 or ABCB4 or ABCA1 or ATP8B2
   Evidence: PMID 9070263, 11355874, 25947375

3991. Transport of 1-Eicosatetraenoylglycerophosphocholine (Delta 8, 11, 14, 17), Sn1-Lpc (20:4), Vescicular (PCHOLN204_HSt1e), EC 3.6.3.44, 3.6.3.1
   1-Eicosatetraenoylglycerophosphocholine (Delta 8, 11, 14, 17), Sn1-Lpc (20:4) [extracellular] => 1-Eicosatetraenoylglycerophosphocholine (Delta 8, 11, 14, 17), Sn1-Lpc (20:4) [cytosol]
   Evidence: PMID 10856719

3992. Transport of 1-Eicosapentenoylglycerophosphocholine (Delta 5, 8, 11, 14, 17), Sn1-Lpc (20:5) (PCHOLN205_HSABCt), EC 3.6.3.44, 3.6.3.1
   ATP [cytosol] + H2O [cytosol] + 1-Eicosapentenoylglycerophosphocholine (Delta 5, 8, 11, 14, 17), Sn1-Lpc (20:5) [cytosol] => ADP [cytosol] + H+ [cytosol] + Pi [cytosol] + 1-Eicosapentenoylglycerophosphocholine (Delta 5, 8, 11, 14, 17), Sn1-Lpc (20:5) [extracellular]
   Genes: ATP10A or ATP8B1 or ABCB4 or ABCA1 or ATP8B2
   Evidence: PMID 9070263, 11355874, 25947375

3993. Transport of 1-Eicosapentenoylglycerophosphocholine (Delta 5, 8, 11, 14, 17), Sn1-Lpc (20:5), Vescicular (PCHOLN205_HSt1e), EC 3.6.3.44, 3.6.3.1
   1-Eicosapentenoylglycerophosphocholine (Delta 5, 8, 11, 14, 17), Sn1-Lpc (20:5) [extracellular] => 1-Eicosapentenoylglycerophosphocholine (Delta 5, 8, 11, 14, 17), Sn1-Lpc (20:5) [cytosol]
   Evidence: PMID 10856719

3994. Transport of 1-Docosatetraenoylglycerophosphocholine (Delta 7, 10, 13, 16), Sn1-Lpc (22:4) (PCHOLN224_HSABCt), EC 3.6.3.44, 3.6.3.1
   ATP [cytosol] + H2O [cytosol] + 1-Docosatetraenoylglycerophosphocholine (Delta 7, 10, 13, 16), Sn1-Lpc (22:4) [cytosol] => ADP [cytosol] + H+ [cytosol] + Pi [cytosol] + 1-Docosatetraenoylglycerophosphocholine (Delta 7, 10, 13, 16), Sn1-Lpc (22:4) [extracellular]
   Genes: ATP10A or ATP8B1 or ABCB4 or ABCA1 or ATP8B2
   Evidence: PMID 9070263, 11355874, 25947375

3995. Transport of 1-Docosatetraenoylglycerophosphocholine (Delta 7, 10, 13, 16), Sn1-Lpc (22:4), Vescicular (PCHOLN224_HSt1e), EC 3.6.3.44, 3.6.3.1
   1-Docosatetraenoylglycerophosphocholine (Delta 7, 10, 13, 16), Sn1-Lpc (22:4) [extracellular] => 1-Docosatetraenoylglycerophosphocholine (Delta 7, 10, 13, 16), Sn1-Lpc (22:4) [cytosol]
   Evidence: PMID 10856719

3996. Transport of 1-Docosapentenoylglycerophosphocholine (Delta 7, 10, 13, 16, 19), Sn1-Lpc (22:5)-W3 (PCHOLN225_HSABCt), EC 3.6.3.44, 3.6.3.1
   ATP [cytosol] + H2O [cytosol] + 1-Docosapentenoylglycerophosphocholine (Delta 7, 10, 13, 16, 19), Sn1-Lpc (22:5)-W3 [cytosol] => ADP [cytosol] + H+ [cytosol] + Pi [cytosol] + 1-Docosapentenoylglycerophosphocholine (Delta 7, 10, 13, 16, 19), Sn1-Lpc (22:5)-W3 [extracellular]
   Genes: ATP10A or ATP8B1 or ABCB4 or ABCA1 or ATP8B2
   Evidence: PMID 9070263, 11355874, 25947375

3997. Transport of 1-Docosapentenoylglycerophosphocholine (Delta 7, 10, 13, 16, 19), Sn1-Lpc (22:5)-W3, Vescicular (PCHOLN225_HSt1e), EC 3.6.3.44, 3.6.3.1
   1-Docosapentenoylglycerophosphocholine (Delta 7, 10, 13, 16, 19), Sn1-Lpc (22:5)-W3 [extracellular] => 1-Docosapentenoylglycerophosphocholine (Delta 7, 10, 13, 16, 19), Sn1-Lpc (22:5)-W3 [cytosol]
   Evidence: PMID 10856719

3998. Transport of 1-Docosapentenoylglycerophosphocholine (Delta 4, 7, 10, 13, 16), Sn1-Lpc (22:5)-W6 (PCHOLN2254_HSABCt), EC 3.6.3.44, 3.6.3.1
   ATP [cytosol] + H2O [cytosol] + 1-Docosapentenoylglycerophosphocholine (Delta 4, 7, 10, 13, 16), Sn1-Lpc (22:5)-W6 [cytosol] => ADP [cytosol] + H+ [cytosol] + Pi [cytosol] + 1-Docosapentenoylglycerophosphocholine (Delta 4, 7, 10, 13, 16), Sn1-Lpc (22:5)-W6 [extracellular]
   Genes: ATP10A or ATP8B1 or ABCB4 or ABCA1 or ATP8B2
   Evidence: PMID 9070263, 11355874, 25947375

3999. Transport of 1-Docosapentenoylglycerophosphocholine (Delta 4, 7, 10, 13, 16), Sn1-Lpc (22:5)-W6, Vescicular (PCHOLN2254_HSt1e), EC 3.6.3.44, 3.6.3.1
   1-Docosapentenoylglycerophosphocholine (Delta 4, 7, 10, 13, 16), Sn1-Lpc (22:5)-W6 [extracellular] => 1-Docosapentenoylglycerophosphocholine (Delta 4, 7, 10, 13, 16), Sn1-Lpc (22:5)-W6 [cytosol]
   Evidence: PMID 10856719

4000. Transport of 1-Lignocericylglycerophosphocholine (24:0), Lysopc A C24 (PCHOLN264_HSABCt), EC 3.6.3.44, 3.6.3.1
   ATP [cytosol] + H2O [cytosol] + 1-Lignocericylglycerophosphocholine (24:0), Lysopc A C24 [cytosol] => ADP [cytosol] + H+ [cytosol] + Pi [cytosol] + 1-Lignocericylglycerophosphocholine (24:0), Lysopc A C24 [extracellular]
   Genes: ATP10A or ATP8B1 or ABCB4 or ABCA1 or ATP8B2
   Evidence: PMID 9070263, 11355874, 25947375

4001. Transport of 1-Lignocericylglycerophosphocholine (24:0), Lysopc A C24, Vescicular (PCHOLN264_HSt1e), EC 3.6.3.44, 3.6.3.1
   1-Lignocericylglycerophosphocholine (24:0), Lysopc A C24 [extracellular] => 1-Lignocericylglycerophosphocholine (24:0), Lysopc A C24 [cytosol]
   Evidence: PMID 10856719

4002. Transport of 1-Oleoylglycerophosphocholine (Delta 9) (PCHOLOLE_HSABCt), EC 3.6.3.44, 3.6.3.1
   ATP [cytosol] + H2O [cytosol] + 1-Oleoylglycerophosphocholine (Delta 9) [cytosol] => ADP [cytosol] + H+ [cytosol] + Pi [cytosol] + 1-Oleoylglycerophosphocholine (Delta 9) [extracellular]
   Genes: ATP10A or ATP8B1 or ABCB4 or ABCA1 or ATP8B2
   Evidence: PMID 9070263, 11355874, 25947375

4003. Transport of 1-Oleoylglycerophosphocholine (Delta 9), Vescicular (PCHOLOLE_HSt1e), EC 3.6.3.44, 3.6.3.1
   1-Oleoylglycerophosphocholine (Delta 9) [extracellular] => 1-Oleoylglycerophosphocholine (Delta 9) [cytosol]
   Evidence: PMID 10856719

4004. Transport of 1-Palmitoleoylglycerophosphocholine (Delta 9) (PCHOLPALME-HSABCt), EC 3.6.3.44, 3.6.3.1
   ATP [cytosol] + H2O [cytosol] + 1-Palmitoleoylglycerophosphocholine (Delta 9) [cytosol] => ADP [cytosol] + H+ [cytosol] + Pi [cytosol] + 1-Palmitoleoylglycerophosphocholine (Delta 9) [extracellular]
   Genes: ATP10A or ATP8B1 or ABCB4 or ABCA1 or ATP8B2
   Evidence: PMID 9070263, 11355874, 25947375

4005. Transport of 1-Palmitoleoylglycerophosphocholine (Delta 9), Vescicular (PCHOLPALME-HSt1e), EC 3.6.3.44, 3.6.3.1
   1-Palmitoleoylglycerophosphocholine (Delta 9) [extracellular] => 1-Palmitoleoylglycerophosphocholine (Delta 9) [cytosol]
   Evidence: PMID 10856719

4006. Transport of 1-Stearoylglycerophosphocholine (PCHOLSTE_HSABCt), EC 3.6.3.44, 3.6.3.1
   ATP [cytosol] + H2O [cytosol] + 1-Stearoylglycerophosphocholine [cytosol] => ADP [cytosol] + H+ [cytosol] + Pi [cytosol] + 1-Stearoylglycerophosphocholine [extracellular]
   Genes: ATP10A or ATP8B1 or ABCB4 or ABCA1 or ATP8B2
   Evidence: PMID 9070263, 11355874, 25947375

4007. Transport of 1-Stearoylglycerophosphocholine, Vescicular (PCHOLSTE_HSt1e), EC 3.6.3.44, 3.6.3.1
   1-Stearoylglycerophosphocholine [extracellular] => 1-Stearoylglycerophosphocholine [cytosol]
   Evidence: PMID 10856719

4008. Transport of 1-Didecanoylglycerophosphoethanolamine (C12:0 Pe) (PE12_HSABCt), EC 3.6.3.1
   ATP [cytosol] + H2O [cytosol] + 1-Didecanoylglycerophosphoethanolamine (C12:0 Pe) [cytosol] => ADP [cytosol] + H+ [cytosol] + Pi [cytosol] + 1-Didecanoylglycerophosphoethanolamine (C12:0 Pe) [extracellular]
   Genes: ATP11A or ATP11C
   Evidence: PMID 25947375

4009. Transport of 1-Didecanoylglycerophosphoethanolamine (C12:0 Pe), Vescicular (PE12_HSt1e), EC 3.6.3.44, 3.6.3.1
   1-Didecanoylglycerophosphoethanolamine (C12:0 Pe) [extracellular] => 1-Didecanoylglycerophosphoethanolamine (C12:0 Pe) [cytosol]
   Evidence: PMID 10856719

4010. Transport of 1-Tridecanoylglycerophosphoethanolamine (C13:0 Pe) (Pe13_HSABCt), EC 3.6.3.1
   ATP [cytosol] + H2O [cytosol] + 1-Tridecanoylglycerophosphoethanolamine (C13:0 Pe) [cytosol] => ADP [cytosol] + H+ [cytosol] + Pi [cytosol] + 1-Tridecanoylglycerophosphoethanolamine (C13:0 Pe) [extracellular]
   Genes: ATP11A or ATP11C
   Evidence: PMID 25947375

4011. Transport of 1-Tridecanoylglycerophosphoethanolamine (C13:0 Pe), Vescicular (Pe13_HSt1e), EC 3.6.3.44, 3.6.3.1
   1-Tridecanoylglycerophosphoethanolamine (C13:0 Pe) [extracellular] => 1-Tridecanoylglycerophosphoethanolamine (C13:0 Pe) [cytosol]
   Evidence: PMID 10856719

4012. Transport of 1-Myristoylglycerophosphoethanolamine (C14:0 Pe) (PE14_HSABCt), EC 3.6.3.1
   ATP [cytosol] + H2O [cytosol] + 1-Myristoylglycerophosphoethanolamine (C14:0 Pe) [cytosol] => ADP [cytosol] + H+ [cytosol] + Pi [cytosol] + 1-Myristoylglycerophosphoethanolamine (C14:0 Pe) [extracellular]
   Genes: ATP11A or ATP11C
   Evidence: PMID 25947375

4013. Transport of 1-Myristoylglycerophosphoethanolamine (C14:0 Pe), Vescicular (PE14_HSt1e), EC 3.6.3.44, 3.6.3.1
   1-Myristoylglycerophosphoethanolamine (C14:0 Pe) [extracellular] => 1-Myristoylglycerophosphoethanolamine (C14:0 Pe) [cytosol]
   Evidence: PMID 10856719

4014. Transport of 1-Pentadecanoylglycerophosphoethanolamine (C15:0 Pe) (PE15_HSABCt), EC 3.6.3.1
   ATP [cytosol] + H2O [cytosol] + 1-Pentadecanoylglycerophosphoethanolamine (C15:0 Pe) [cytosol] => ADP [cytosol] + H+ [cytosol] + Pi [cytosol] + 1-Pentadecanoylglycerophosphoethanolamine (C15:0 Pe) [extracellular]
   Genes: ATP11A or ATP11C
   Evidence: PMID 25947375

4015. Transport of 1-Pentadecanoylglycerophosphoethanolamine (C15:0 Pe), Vescicular (PE15_HSt1e), EC 3.6.3.44, 3.6.3.1
   1-Pentadecanoylglycerophosphoethanolamine (C15:0 Pe) [extracellular] => 1-Pentadecanoylglycerophosphoethanolamine (C15:0 Pe) [cytosol]
   Evidence: PMID 10856719

4016. Transport of 1-Hexadecenoylglycerophosphoethanolamine (C16:1 Pe, Delta 9) (PE161_HSABCt), EC 3.6.3.1
   ATP [cytosol] + H2O [cytosol] + 1-Hexadecenoylglycerophosphoethanolamine (C16:1 Pe, Delta 9) [cytosol] => ADP [cytosol] + H+ [cytosol] + Pi [cytosol] + 1-Hexadecenoylglycerophosphoethanolamine (C16:1 Pe, Delta 9) [extracellular]
   Genes: ATP11A or ATP11C
   Evidence: PMID 25947375

4017. Transport of 1-Hexadecenoylglycerophosphoethanolamine (C16:1 Pe, Delta 9), Vescicular (PE161_HSt1e), EC 3.6.3.44, 3.6.3.1
   1-Hexadecenoylglycerophosphoethanolamine (C16:1 Pe, Delta 9) [extracellular] => 1-Hexadecenoylglycerophosphoethanolamine (C16:1 Pe, Delta 9) [cytosol]
   Evidence: PMID 10856719

4018. Transport of 1-Heptadecanoylglycerophosphoethanolamine (C17:0 Pe) (PE17_HSABCt), EC 3.6.3.1
   ATP [cytosol] + H2O [cytosol] + 1-Heptadecanoylglycerophosphoethanolamine (C17:0 Pe) [cytosol] => ADP [cytosol] + H+ [cytosol] + Pi [cytosol] + 1-Heptadecanoylglycerophosphoethanolamine (C17:0 Pe) [extracellular]
   Genes: ATP11A or ATP11C
   Evidence: PMID 25947375

4019. Transport of 1-Heptadecanoylglycerophosphoethanolamine (C17:0 Pe), Vescicular (PE17_HSt1e), EC 3.6.3.44, 3.6.3.1
   1-Heptadecanoylglycerophosphoethanolamine (C17:0 Pe) [extracellular] => 1-Heptadecanoylglycerophosphoethanolamine (C17:0 Pe) [cytosol]
   Evidence: PMID 10856719

4020. 1-Eicosatrienoylglycerophosphoethanolamine (Delta 11, 14, 17), Lpe (20:3) (PE203_HSABCt), EC 3.6.3.1
   ATP [cytosol] + H2O [cytosol] + 1-Eicosatrienoylglycerophosphoethanolamine (Delta 11, 14, 17), Lpe (20:3) [cytosol] => ADP [cytosol] + H+ [cytosol] + Pi [cytosol] + 1-Eicosatrienoylglycerophosphoethanolamine (Delta 11, 14, 17), Lpe (20:3) [extracellular]
   Genes: ATP11A or ATP11C
   Evidence: PMID 25947375

4021. 1-Eicosatrienoylglycerophosphoethanolamine (Delta 11, 14, 17), Lpe (20:3), Vescicular (PE203_HSt1e), EC 3.6.3.44, 3.6.3.1
   1-Eicosatrienoylglycerophosphoethanolamine (Delta 11, 14, 17), Lpe (20:3) [extracellular] => 1-Eicosatrienoylglycerophosphoethanolamine (Delta 11, 14, 17), Lpe (20:3) [cytosol]
   Evidence: PMID 10856719

4022. Transport of 1-Docosahexenoylglyceroethanolamine (Delta 4, 7, 10, 13, 16, 19), Lpe (22:6) (PE226_HSABCt), EC 3.6.3.1
   ATP [cytosol] + H2O [cytosol] + 1-Docosahexenoylglyceroethanolamine (Delta 4, 7, 10, 13, 16, 19), Lpe (22:6) [cytosol] => ADP [cytosol] + H+ [cytosol] + Pi [cytosol] + 1-Docosahexenoylglyceroethanolamine (Delta 4, 7, 10, 13, 16, 19), Lpe (22:6) [extracellular]
   Genes: ATP11A or ATP11C
   Evidence: PMID 25947375

4023. Transport of 1-Docosahexenoylglyceroethanolamine (Delta 4, 7, 10, 13, 16, 19), Lpe (22:6), Vescicular (PE226_HSt1e), EC 3.6.3.44, 3.6.3.1
   1-Docosahexenoylglyceroethanolamine (Delta 4, 7, 10, 13, 16, 19), Lpe (22:6) [extracellular] => 1-Docosahexenoylglyceroethanolamine (Delta 4, 7, 10, 13, 16, 19), Lpe (22:6) [cytosol]
   Evidence: PMID 10856719

4024. Transport of 2-Linoleoylglycerophosphoethanolamine (PE2LINL_HSABCt), EC 3.6.3.1
   ATP [cytosol] + H2O [cytosol] + 2-Linoleoylglycerophosphoethanolamine [cytosol] => ADP [cytosol] + H+ [cytosol] + Pi [cytosol] + 2-Linoleoylglycerophosphoethanolamine [extracellular]
   Genes: ATP11A or ATP11C
   Evidence: PMID 25947375

4025. Transport of 2-Linoleoylglycerophosphoethanolamine, Vescicular (PE2LINL_HSt1e), EC 3.6.3.44, 3.6.3.1
   2-Linoleoylglycerophosphoethanolamine [extracellular] => 2-Linoleoylglycerophosphoethanolamine [cytosol]
   Evidence: PMID 10856719

4026. Transport of 1-Arachidonoyl-Sn-Glycero-3-Phosphoethanolamine (PEAR_HSABCt), EC 3.6.3.1
   ATP [cytosol] + H2O [cytosol] + 1-Arachidonoyl-Sn-Glycero-3-Phosphoethanolamine [cytosol] => ADP [cytosol] + H+ [cytosol] + Pi [cytosol] + 1-Arachidonoyl-Sn-Glycero-3-Phosphoethanolamine [extracellular]
   Genes: ATP11A or ATP11C
   Evidence: PMID 25947375

4027. Transport of 1-Arachidonoyl-Sn-Glycero-3-Phosphoethanolamine, Vescicular (PEAR_HSt1e), EC 3.6.3.44, 3.6.3.1
   1-Arachidonoyl-Sn-Glycero-3-Phosphoethanolamine [extracellular] => 1-Arachidonoyl-Sn-Glycero-3-Phosphoethanolamine [cytosol]
   Evidence: PMID 10856719

4028. Transport of 1-Dihomo-Linolenoylglycerophosphoethanolamine (20:3, Delta 8, 11, 14) (PEDH203_HSABCt), EC 3.6.3.1
   ATP [cytosol] + H2O [cytosol] + 1-Dihomo-Linolenoylglycerophosphoethanolamine (20:3, Delta 8, 11, 14) [cytosol] => ADP [cytosol] + H+ [cytosol] + Pi [cytosol] + 1-Dihomo-Linolenoylglycerophosphoethanolamine (20:3, Delta 8, 11, 14) [extracellular]
   Genes: ATP11A or ATP11C
   Evidence: PMID 25947375

4029. Transport of 1-Dihomo-Linolenoylglycerophosphoethanolamine (20:3, Delta 8, 11, 14), Vescicular (PEDH203_HSt1e), EC 3.6.3.44, 3.6.3.1
   1-Dihomo-Linolenoylglycerophosphoethanolamine (20:3, Delta 8, 11, 14) [extracellular] => 1-Dihomo-Linolenoylglycerophosphoethanolamine (20:3, Delta 8, 11, 14) [cytosol]
   Evidence: PMID 10856719

4030. Transport of 1-Linoleoylglycerophosphoethanolamine (Delta 9, 12) (PELINL_HSABCt), EC 3.6.3.1
   ATP [cytosol] + H2O [cytosol] + 1-Linoleoylglycerophosphoethanolamine (Delta 9,12) [cytosol] => ADP [cytosol] + H+ [cytosol] + Pi [cytosol] + 1-Linoleoylglycerophosphoethanolamine (Delta 9,12) [extracellular]
   Genes: ATP11A or ATP11C
   Evidence: PMID 25947375

4031. Transport of 1-Linoleoylglycerophosphoethanolamine (Delta 9, 12), Vescicular (PELINL_HSt1e), EC 3.6.3.44, 3.6.3.1
   1-Linoleoylglycerophosphoethanolamine (Delta 9,12) [extracellular] => 1-Linoleoylglycerophosphoethanolamine (Delta 9,12) [cytosol]
   Evidence: PMID 10856719

4032. Transport of 1-Palmitoylglycerophosphoethanolamine (PELPALM_HSABCt), EC 3.6.3.1
   ATP [cytosol] + H2O [cytosol] + 1-Palmitoylglycerophosphoethanolamine [cytosol] => ADP [cytosol] + H+ [cytosol] + Pi [cytosol] + 1-Palmitoylglycerophosphoethanolamine [extracellular]
   Genes: ATP11A or ATP11C
   Evidence: PMID 25947375

4033. Transport of 1-Palmitoylglycerophosphoethanolamine, Vescicular (PELPALM_HSt1e), EC 3.6.3.1
   1-Palmitoylglycerophosphoethanolamine [extracellular] => 1-Palmitoylglycerophosphoethanolamine [cytosol]
   Evidence: PMID 10856719

4034. Transport of 1-Oleoylglycerophosphoethanolamine (Delta 9) (PEOLE_HSABCt), EC 3.6.3.1
   ATP [cytosol] + H2O [cytosol] + 1-Oleoylglycerophosphoethanolamine (Delta 9) [cytosol] => ADP [cytosol] + H+ [cytosol] + Pi [cytosol] + 1-Oleoylglycerophosphoethanolamine (Delta 9) [extracellular]
   Genes: ATP11A or ATP11C
   Evidence: PMID 25947375

4035. Transport of 1-Oleoylglycerophosphoethanolamine (Delta 9), Vescicular (PEOLE_HSt1e), EC 3.6.3.1
   1-Oleoylglycerophosphoethanolamine (Delta 9) [extracellular] => 1-Oleoylglycerophosphoethanolamine (Delta 9) [cytosol]
   Evidence: PMID 10856719

4036. Transport of 1-Palmitoylglycerophosphocholine (PEPALM_HSASBCt), EC 3.6.3.44, 3.6.3.1
   ATP [cytosol] + H2O [cytosol] + 1-Palmitoylglycerophosphocholine [cytosol] => ADP [cytosol] + H+ [cytosol] + Pi [cytosol] + 1-Palmitoylglycerophosphocholine [extracellular]
   Genes: ATP10A or ATP8B1 or ABCB4 or ABCA1 or ATP8B2
   Evidence: PMID 9070263, 11355874, 25947375

4037. Transport of 1-Palmitoylglycerophosphocholine, Vescicular (PEPALM_HSt1e), EC 3.6.3.44, 3.6.3.1
   1-Palmitoylglycerophosphocholine [extracellular] => 1-Palmitoylglycerophosphocholine [cytosol]
   Evidence: PMID 10856719

4038. Transport of 1-Stearoylglycerophosphoethanolamine (PESTE_HSABCt), EC 3.6.3.1
   ATP [cytosol] + H2O [cytosol] + 1-Stearoylglycerophosphoethanolamine [cytosol] => ADP [cytosol] + H+ [cytosol] + Pi [cytosol] + 1-Stearoylglycerophosphoethanolamine [extracellular]
   Genes: ATP11A or ATP11C
   Evidence: PMID 25947375

4039. Transport of 1-Stearoylglycerophosphoethanolamine, Vescicular (PESTE_HSt1e), EC 3.6.3.1
   1-Stearoylglycerophosphoethanolamine [extracellular] => 1-Stearoylglycerophosphoethanolamine [cytosol]
   Evidence: PMID 10856719

4040. Transport of Sphingomyelin (D18:0/24:1) (SPHMYLN180241_hs_SECt)
   Sm (D18:0/24:1), Sphingomyelin [cytosol] => Sm (D18:0/24:1), Sphingomyelin [extracellular]

4041. Transport of Sphingomyelin (D18:0/24:1) Vescicular Transport (SPHMYLN180241_hs_t1), EC 3.6.3.1
   Sm (D18:0/24:1), Sphingomyelin [extracellular] => Sm (D18:0/24:1), Sphingomyelin [cytosol]
   Evidence: PMID 11581500, 10856719

4042. Transport of Sphingomyelin (D18:0/24:1), Active Transport (SPHMYLN180241_hs_ATPt), EC 3.6.3.44
   ATP [cytosol] + H2O [cytosol] + Sm (D18:0/24:1), Sphingomyelin [cytosol] => ADP [cytosol] + H+ [cytosol] + Pi [cytosol] + Sm (D18:0/24:1), Sphingomyelin [extracellular]
   Genes: ENSPPYG00000007135 or ABCB1

4043. Transport of Sphingomyelin (D18:1/14:0) (SPHMYLN18114_hs_SECt)
   Sm (D18:1/14:0), Sphingomyelin [cytosol] => Sm (D18:1/14:0), Sphingomyelin [extracellular]

4044. Transport of Sphingomyelin (D18:1/14:0), Vescicular Transport (SPHMYLN18114_hs_t1), EC 3.6.3.1
   Sm (D18:1/14:0), Sphingomyelin [extracellular] => Sm (D18:1/14:0), Sphingomyelin [cytosol]
   Evidence: PMID 11581500, 10856719

4045. Transport of Sphingomyelin (D18:1/14:0), Active Transport (SPHMYLN18114_hs_ATPt), EC 3.6.3.44
   ATP [cytosol] + H2O [cytosol] + Sm (D18:1/14:0), Sphingomyelin [cytosol] => ADP [cytosol] + H+ [cytosol] + Pi [cytosol] + Sm (D18:1/14:0), Sphingomyelin [extracellular]
   Genes: ENSPPYG00000007135 or ABCB1

4046. Transport of Sphingomyelin (D18:1/15:0) (SPHMYLN18115_hs_SECt)
   Sm (D18:1/15:0), Sphingomyelin [cytosol] => Sm (D18:1/15:0), Sphingomyelin [extracellular]

4047. Transport of Sphingomyelin (D18:1/15:0), Vescicular Transport (SPHMYLN18115_hs_t1), EC 3.6.3.1
   Sm (D18:1/15:0), Sphingomyelin [extracellular] => Sm (D18:1/15:0), Sphingomyelin [cytosol]
   Evidence: PMID 11581500, 10856719

4048. Transport of Sphingomyelin (D18:1/15:0), Active Transport (SPHMYLN18115_hs_ATPt), EC 3.6.3.44
   ATP [cytosol] + H2O [cytosol] + Sm (D18:1/15:0), Sphingomyelin [cytosol] => ADP [cytosol] + H+ [cytosol] + Pi [cytosol] + Sm (D18:1/15:0), Sphingomyelin [extracellular]
   Genes: ENSPPYG00000007135 or ABCB1

4049. Transport of Sphingomyelin (D18:1/16:0) (SPHMYLN18116_hs_SECt)
   Sm (D18:1/16:0), Sphingomyelin [cytosol] => Sm (D18:1/16:0), Sphingomyelin [extracellular]

4050. Transport of Sphingomyelin (D18:1/16:0), Vescicular Transport (SPHMYLN18116_hs_t1), EC 3.6.3.1
   Sm (D18:1/16:0), Sphingomyelin [extracellular] => Sm (D18:1/16:0), Sphingomyelin [cytosol]
   Evidence: PMID 11581500, 10856719

4051. Transport of Sphingomyelin (D18:1/16:0), Active Transport (SPHMYLN18116_hs_ATPt), EC 3.6.3.44
   ATP [cytosol] + H2O [cytosol] + Sm (D18:1/16:0), Sphingomyelin [cytosol] => ADP [cytosol] + H+ [cytosol] + Pi [cytosol] + Sm (D18:1/16:0), Sphingomyelin [extracellular]
   Genes: ENSPPYG00000007135 or ABCB1

4052. Transport of Sphingomyelin (D18:1/16:1) (SPHMYLN181161_hs_SECt)
   Sm (D18:1/16:1), Sphingomyelin [cytosol] => Sm (D18:1/16:1), Sphingomyelin [extracellular]

4053. Transport of Sphingomyelin (D18:1/16:1), Vescicular Transport (SPHMYLN181161_hs_t1), EC 3.6.3.1
   Sm (D18:1/16:1), Sphingomyelin [extracellular] => Sm (D18:1/16:1), Sphingomyelin [cytosol]
   Evidence: PMID 11581500, 10856719

4054. Transport of Sphingomyelin (D18:1/16:1), Active Transport (SPHMYLN181161_hs_ATPt), EC 3.6.3.44
   ATP [cytosol] + H2O [cytosol] + Sm (D18:1/16:1), Sphingomyelin [cytosol] => ADP [cytosol] + H+ [cytosol] + Pi [cytosol] + Sm (D18:1/16:1), Sphingomyelin [extracellular]
   Genes: ENSPPYG00000007135 or ABCB1

4055. Transport of Sphingomyelin (D18:1/17:0) (SPHMYLN18117_hs_SECt), EC 2.3.1.13
   Sm (D18:1/17:0), Sphingomyelin [cytosol] => Sm (D18:1/17:0), Sphingomyelin [extracellular]

4056. Transport of Sphingomyelin (D18:1/17:0), Vescicular (SPHMYLN18117_hs_t1), EC 3.6.3.1
   Sm (D18:1/17:0), Sphingomyelin [extracellular] => Sm (D18:1/17:0), Sphingomyelin [cytosol]
   Evidence: PMID 11581500, 10856719

4057. Transport of Sphingomyelin (D18:1/17:0), Active (SPHMYLN18117_hs_ATPt), EC 3.6.3.44
   ATP [cytosol] + H2O [cytosol] + Sm (D18:1/17:0), Sphingomyelin [cytosol] => ADP [cytosol] + H+ [cytosol] + Pi [cytosol] + Sm (D18:1/17:0), Sphingomyelin [extracellular]
   Genes: ENSPPYG00000007135 or ABCB1

4058. Transport of Sphingomyelin (D18:1/18:0) (SPHMYLN18118_hs_SECt)
   Sm (D18:1/18:0), Sphingomyelin [cytosol] => Sm (D18:1/18:0), Sphingomyelin [extracellular]

4059. Transport of Sphingomyelin (D18:1/18:0), Vescicular (SPHMYLN18118_hs_t1)
   Sm (D18:1/18:0), Sphingomyelin [extracellular] => Sm (D18:1/18:0), Sphingomyelin [cytosol]
   Evidence: PMID 11581500, 10856719

4060. Transport of Sphingomyelin (D18:1/18:0), Active (SPHMYLN18118_hs_ATPt), EC 3.6.3.44
   ATP [cytosol] + H2O [cytosol] + Sm (D18:1/18:0), Sphingomyelin [cytosol] => ADP [cytosol] + H+ [cytosol] + Pi [cytosol] + Sm (D18:1/18:0), Sphingomyelin [extracellular]
   Genes: ENSPPYG00000007135 or ABCB1

4061. Transport of Sphingomyelin (D18:1/18:1) (SPHMYLN181181_hs_SECt)
   Sm (D18:1/18:1), Sphingomyelin [cytosol] => Sm (D18:1/18:1), Sphingomyelin [extracellular]

4062. Transport of Sphingomyelin (D18:1/18:1), Vescicular (SPHMYLN181181_hs_t1)
   Sm (D18:1/18:1), Sphingomyelin [extracellular] => Sm (D18:1/18:1), Sphingomyelin [cytosol]
   Evidence: PMID 11581500, 10856719

4063. Transport of Sphingomyelin (D18:1/18:1), Active (SPHMYLN181181_hs_ATPt), EC 3.6.3.44
   ATP [cytosol] + H2O [cytosol] + Sm (D18:1/18:1), Sphingomyelin [cytosol] => ADP [cytosol] + H+ [cytosol] + Pi [cytosol] + Sm (D18:1/18:1), Sphingomyelin [extracellular]
   Genes: ENSPPYG00000007135 or ABCB1

4064. Transport of Sphingomyelin (D18:1/20:0) (SPHMYLN18120_hs_SECt)
   Sm (D18:1/20:0), Sphingomyelin [cytosol] => Sm (D18:1/20:0), Sphingomyelin [extracellular]

4065. Transport of Sphingomyelin (D18:1/20:0), Vescicular (SPHMYLN18120_hs_t1)
   Sm (D18:1/20:0), Sphingomyelin [extracellular] => Sm (D18:1/20:0), Sphingomyelin [cytosol]
   Evidence: PMID 11581500, 10856719

4066. Transport of Sphingomyelin (D18:1/20:0), Active (SPHMYLN18120_hs_ATPt), EC 3.6.3.44
   ATP [cytosol] + H2O [cytosol] + Sm (D18:1/20:0), Sphingomyelin [cytosol] => ADP [cytosol] + H+ [cytosol] + Pi [cytosol] + Sm (D18:1/20:0), Sphingomyelin [extracellular]
   Genes: ENSPPYG00000007135 or ABCB1

4067. Transport of Sphingomyelin (D18:1/20:1) (SPHMYLN181201_hs_SECt)
   Sm (D18:1/20:1), Sphingomyelin [cytosol] => Sm (D18:1/20:1), Sphingomyelin [extracellular]

4068. Transport of Sphingomyelin (D18:1/20:1), Vescicular (SPHMYLN181201_hs_t1)
   Sm (D18:1/20:1), Sphingomyelin [extracellular] => Sm (D18:1/20:1), Sphingomyelin [cytosol]
   Evidence: PMID 11581500, 10856719

4069. Transport of Sphingomyelin (D18:1/20:1), Active (SPHMYLN181201_hs_ATPt), EC 3.6.3.44
   ATP [cytosol] + H2O [cytosol] + Sm (D18:1/20:1), Sphingomyelin [cytosol] => ADP [cytosol] + H+ [cytosol] + Pi [cytosol] + Sm (D18:1/20:1), Sphingomyelin [extracellular]
   Genes: ENSPPYG00000007135 or ABCB1

4070. Transport of Sphingomyelin (D18:1/21:0) (SPHMYLN18121_hs_SECt)
   Sm (D18:1/21:0), Sphingomyelin [cytosol] => Sm (D18:1/21:0), Sphingomyelin [extracellular]

4071. Transport of Sphingomyelin (D18:1/21:0), Vescicular (SPHMYLN18121_hs_t1)
   Sm (D18:1/21:0), Sphingomyelin [extracellular] => Sm (D18:1/21:0), Sphingomyelin [cytosol]
   Evidence: PMID 11581500, 10856719

4072. Transport of Sphingomyelin (D18:1/21:0), Active (SPHMYLN18121_hs_ATPt), EC 3.6.3.44
   ATP [cytosol] + H2O [cytosol] + Sm (D18:1/21:0), Sphingomyelin [cytosol] => ADP [cytosol] + H+ [cytosol] + Pi [cytosol] + Sm (D18:1/21:0), Sphingomyelin [extracellular]
   Genes: ENSPPYG00000007135 or ABCB1

4073. Transport of Sphingomyelin (D18:1/22:0) (SPHMYLN18122_hs_SECt)
   Sm (D18:1/22:0), Sphingomyelin [cytosol] => Sm (D18:1/22:0), Sphingomyelin [extracellular]

4074. Transport of Sphingomyelin (D18:1/22:0), Vescicular Transport (SPHMYLN18122_hs_t1)
   Sm (D18:1/22:0), Sphingomyelin [extracellular] => Sm (D18:1/22:0), Sphingomyelin [cytosol]
   Evidence: PMID 11581500, 10856719

4075. Transport of Sphingomyelin (D18:1/22:0), Active Transport (SPHMYLN18122_hs_ATPt), EC 3.6.3.44
   ATP [cytosol] + H2O [cytosol] + Sm (D18:1/22:0), Sphingomyelin [cytosol] => ADP [cytosol] + H+ [cytosol] + Pi [cytosol] + Sm (D18:1/22:0), Sphingomyelin [extracellular]
   Genes: ENSPPYG00000007135 or ABCB1

4076. Transport of Sphingomyelin (D18:1/22:1) (SPHMYLN181221_hs_SECt), EC 2.3.1.13
   Sm (D18:1/22:1), Sphingomyelin [cytosol] => Sm (D18:1/22:1), Sphingomyelin [extracellular]

4077. Transport of Sphingomyelin (D18:1/22:1), Vescicular (SPHMYLN181221_hs_t1)
   Sm (D18:1/22:1), Sphingomyelin [extracellular] => Sm (D18:1/22:1), Sphingomyelin [cytosol]
   Evidence: PMID 11581500, 10856719

4078. Transport of Sphingomyelin (D18:1/22:1), Active (SPHMYLN181221_hs_ATPt), EC 3.6.3.44
   ATP [cytosol] + H2O [cytosol] + Sm (D18:1/22:1), Sphingomyelin [cytosol] => ADP [cytosol] + H+ [cytosol] + Pi [cytosol] + Sm (D18:1/22:1), Sphingomyelin [extracellular]
   Genes: ENSPPYG00000007135 or ABCB1

4079. Transport of Sphingomyelin (D18:1/23:0) (SPHMYLN18123_hs_SECt)
   Sm (D18:1/23:0), Sphingomyelin [cytosol] => Sm (D18:1/23:0), Sphingomyelin [extracellular]

4080. Transport of Sphingomyelin (D18:1/23:0), Vescicular (SPHMYLN18123_hs_t1)
   Sm (D18:1/23:0), Sphingomyelin [extracellular] => Sm (D18:1/23:0), Sphingomyelin [cytosol]
   Evidence: PMID 11581500, 10856719

4081. Transport of Sphingomyelin (D18:1/23:0), Active (SPHMYLN18123_hs_ATPt), EC 3.6.3.44
   ATP [cytosol] + H2O [cytosol] + Sm (D18:1/23:0), Sphingomyelin [cytosol] => ADP [cytosol] + H+ [cytosol] + Pi [cytosol] + Sm (D18:1/23:0), Sphingomyelin [extracellular]
   Genes: ENSPPYG00000007135 or ABCB1

4082. Transport of Sphingomyelin (D18:0/24:0) (SPHMYLN1824_hs_SECt)
   Sm (D18:0/24:0), Sphingomyelin [cytosol] => Sm (D18:0/24:0), Sphingomyelin [extracellular]

4083. Transport of Sphingomyelin (D18:0/24:0), Vescicular Transport (SPHMYLN1824_hs_t1)
   Sm (D18:0/24:0), Sphingomyelin [extracellular] => Sm (D18:0/24:0), Sphingomyelin [cytosol]
   Evidence: PMID 11581500, 10856719

4084. Transport of Sphingomyelin (D18:0/24:0), Active Transport (SPHMYLN1824_hs_ATPt), EC 3.6.3.44
   ATP [cytosol] + H2O [cytosol] + Sm (D18:0/24:0), Sphingomyelin [cytosol] => ADP [cytosol] + H+ [cytosol] + Pi [cytosol] + Sm (D18:0/24:0), Sphingomyelin [extracellular]
   Genes: ENSPPYG00000007135 or ABCB1

4085. Transport of Sphingomyelin (D18:0/25:0) (SPHMYLN1825_hs_SECt)
   Sm (D18:0/25:0), Sphingomyelin [cytosol] => Sm (D18:0/25:0), Sphingomyelin [extracellular]

4086. Transport of Sphingomyelin (D18:0/25:0), Vescicular Transport (SPHMYLN1825_hs_t1)
   Sm (D18:0/25:0), Sphingomyelin [extracellular] => Sm (D18:0/25:0), Sphingomyelin [cytosol]
   Evidence: PMID 11581500, 10856719

4087. Transport of Sphingomyelin (D18:0/25:0), Active Transport (SPHMYLN1825_hs_ATPt), EC 3.6.3.44
   ATP [cytosol] + H2O [cytosol] + Sm (D18:0/25:0), Sphingomyelin [cytosol] => ADP [cytosol] + H+ [cytosol] + Pi [cytosol] + Sm (D18:0/25:0), Sphingomyelin [extracellular]
   Genes: ENSPPYG00000007135 or ABCB1

4088. Transport of 2-Hydroxy-Isocaproate, Extracellular, Uptake (2HXIC_Lt1e), EC 3.6.3.44
   2-Hydroxy-Isocaproate [extracellular] => 2-Hydroxy-Isocaproate [cytosol]

4089. Transport of 2-Hydroxy-Isocaproate, Extracellular, Secretion (2HXIC_Lt2e)
   2-Hydroxy-Isocaproate [cytosol] => 2-Hydroxy-Isocaproate [extracellular]

4090. Facilitated Diffusion via Aquaporin into Extracellular Space (MMAt2e), EC 3.6.3.44
   methylamine [cytosol] <=> methylamine [extracellular]
   Genes: AQP8
   Evidence: PMID 15948717

4091. Transport via Proton Antiport (Ammonium Transporter Rh Type C Or Type B) into Extracellular Space (MMAte)
   H+ [cytosol] + methylamine [extracellular] <=> H+ [extracellular] + methylamine [cytosol]
   Genes: RHBG or RHCG

4092. Uptake via Octn2 Transporter into Extracellular Space (HDD2CRNte2)
   Na+ [extracellular] + hexadecenoylcarnitine(9) [extracellular] => hexadecenoylcarnitine(9) [cytosol] + Na+ [cytosol]
   Genes: SLC1A5 or SLC22A5
   Evidence: PMID 9685390, 11306651

4093. Passive Diffusion into Extracellular Space (HDD2CRNte)
   hexadecenoylcarnitine(9) [cytosol] <=> hexadecenoylcarnitine(9) [extracellular]
   Evidence: PMID 26037250

4094. Transport As Vitamin D (1A25DHVITD3te)
   calcitriol [extracellular] => calcitriol [cytosol]
   Genes: SCARB1 or NPC1L1 or CD36

4095. Assumed Passive Diffusion into Extracellular Space (1A25DHVITD3t2e)
   calcitriol [cytosol] => calcitriol [extracellular]

4096. Transport of Apo B, Extracellular (HC00005te)
   apoB100 [cytosol] => apoB100 [extracellular]

4097. Transport of Apo B, Extracellular (HC00005t1e)
   apoB100 [extracellular] => apoB100 [cytosol]

4098. Transport of Apo C1, Extracellular (HC00006te)
   apoC1 [cytosol] => apoC1 [extracellular]

4099. Transport of Apo C1, Extracellular (HC00006t1e)
   apoC1 [extracellular] => apoC1 [cytosol]

4100. Transport of Apo C2, Extracellular (HC00007te)
   apoC2 [cytosol] => apoC2 [extracellular]

4101. Transport of Apo C2, Extracellular (HC00007t1e)
   apoC2 [extracellular] => apoC2 [cytosol]

4102. Transport of Apo C3, Extracellular (HC00008te)
   apoC3 [cytosol] => apoC3 [extracellular]

4103. Transport of Apo C3, Extracellular (HC00008t1e)
   apoC3 [extracellular] => apoC3 [cytosol]

4104. Transport of Apo E, Extracellular (HC00009te)
   apoE [cytosol] => apoE [extracellular]

4105. Transport of Apo E, Extracellular (HC00009t1e)
   apoE [extracellular] => apoE [cytosol]

4106. HMR_10082
   ATP [cytosol] + H2O [cytosol] + omega-muricholic acid [cytosol] => ADP [cytosol] + H+ [cytosol] + Pi [cytosol] + omega-muricholic acid [extracellular]
   Genes: ABCC3 or ABCB11
   Evidence: PMID 17404808, 19498215

4107. HMR_10118
   2 Na+ [extracellular] + omega-muricholic acid [extracellular] => 2 Na+ [cytosol] + omega-muricholic acid [cytosol]
   Genes: SLC10A1
   Evidence: PMID 17404808, 19498215

4108. HMR_10103
   ATP [cytosol] + H2O [cytosol] + hyocholic acid [cytosol] => ADP [cytosol] + H+ [cytosol] + Pi [cytosol] + hyocholic acid [extracellular]
   Genes: ABCC3 or ABCB11
   Evidence: PMID 17404808, 19498215

4109. HMR_10119
   2 Na+ [extracellular] + hyocholic acid [extracellular] => 2 Na+ [cytosol] + hyocholic acid [cytosol]
   Genes: SLC10A1
   Evidence: PMID 17404808, 19498215

4110. HMR_10110
   ATP [cytosol] + H2O [cytosol] + dehydrocholic acid [cytosol] => ADP [cytosol] + H+ [cytosol] + Pi [cytosol] + dehydrocholic acid [extracellular]
   Genes: ABCC3 or ABCB11
   Evidence: PMID 17404808, 19498215

4111. HMR_10120
   2 Na+ [extracellular] + dehydrocholic acid [extracellular] => 2 Na+ [cytosol] + dehydrocholic acid [cytosol]
   Genes: SLC10A1
   Evidence: PMID 17404808, 19498215

4112. HMR_10125
   ATP [cytosol] + H2O [cytosol] + tauro-hyodeoxycholic acid [cytosol] => ADP [cytosol] + H+ [cytosol] + Pi [cytosol] + tauro-hyodeoxycholic acid [extracellular]
   Genes: ABCC3 or ABCB11
   Evidence: PMID 17404808, 19498215

4113. HMR_10127
   2 Na+ [extracellular] + tauro-hyodeoxycholic acid [extracellular] => 2 Na+ [cytosol] + tauro-hyodeoxycholic acid [cytosol]
   Genes: SLC10A1
   Evidence: PMID 17404808, 19498215

Boundary reactions, extracellular, both ways: lathosterol.